Organism: Halothiobacillus neapolitanus c2. Proteins placed by automatic annotation (unreviewed entries).

Sub-pathway: L-glutamate 5-semialdehyde from L-glutamate
Step 1 of 2: glutamate 5-kinase (EC 2.7.2.11). Genes: proB (Hneap_0267, D0KXB6)
  L-glutamate + ATP = L-glutamyl 5-phosphate + ADP [RHEA:14877]
Step 2 of 2: glutamate-5-semialdehyde dehydrogenase (EC 1.2.1.41). Genes: proA (Hneap_1741, D0L1J1)
  L-glutamate 5-semialdehyde + phosphate + NADP(+) = L-glutamyl 5-phosphate + NADPH + H(+) [RHEA:19541]

Sub-pathway: L-proline from L-glutamate 5-semialdehyde
Step 1 of 1: pyrroline-5-carboxylate reductase (EC 1.5.1.2). Genes: proC (Hneap_1839, D0L1T8)
  L-proline + NAD(+) = (S)-1-pyrroline-5-carboxylate + NADH + 2 H(+) [RHEA:14105]
  L-proline + NADP(+) = (S)-1-pyrroline-5-carboxylate + NADPH + 2 H(+) [RHEA:14109]

Pathway: L-proline biosynthesis (amino-acid biosynthesis) in Halothiobacillus neapolitanus c2.
